# Protein biosynthesis > translation initiation > Pre-Initiation Complex (PIC) module > eIF2 Met-tRNA binding factor activity > eIF2-GDP recycling complex (eIF2B) > component eIF2B-epsilon

Organism: Oryza alta
Source: MapMan bin assignment (PLAZA 5.0)

Genes assigned to this bin (2):
- GWHGAZTO021383
- GWHGAZTO073001

Identifier: 17.4.1.2.3.5
Parent bin: Protein biosynthesis > translation initiation > Pre-Initiation Complex (PIC) module > eIF2 Met-tRNA binding factor activity > eIF2-GDP recycling complex (eIF2B)
